D-alanine biosynthesis in Martelella lutilitoris

Class: Amino-acid biosynthesis. Proteins placed by automatic annotation (unreviewed entries).

Sub-pathway: D-alanine from L-alanine
Step 1 of 1: alanine racemase (EC 5.1.1.1). Genes: alr (FF124_14230, A0A5C4JQ16)
  L-alanine = D-alanine [RHEA:20249]
